Aminoacyl-tRNA synthetases in Pararhodospirillum photometricum DSM 122

Genome GCF_000284415.1 (Alphaproteobacteria); 20 of 26 orthologous groups present.

- AlaS, Alanyl-tRNA synthetase (COG0013; EC 6.1.1.7): RSPPHO_RS01735 (WP_041796314.1, 880 aa)
  tRNA(Ala) + L-alanine + ATP = L-alanyl-tRNA(Ala) + AMP + diphosphate
- ArgS, Arginyl-tRNA synthetase (COG0018; EC 6.1.1.19): RSPPHO_RS16060 (WP_014416262.1, 592 aa)
  tRNA(Arg) + L-arginine + ATP = L-arginyl-tRNA(Arg) + AMP + diphosphate
- AspS, Aspartyl-tRNA synthetase (COG0173; EC 6.1.1.12): RSPPHO_RS09920 (WP_041795007.1, 600 aa)
  tRNA(Asp) + L-aspartate + ATP = L-aspartyl-tRNA(Asp) + AMP + diphosphate
- CysS, Cysteinyl-tRNA synthetase (COG0215; EC 6.1.1.16): RSPPHO_RS03575 (WP_242390562.1, 465 aa)
  tRNA(Cys) + L-cysteine + ATP = L-cysteinyl-tRNA(Cys) + AMP + diphosphate
- GatB, Asp-tRNAAsn/Glu-tRNAGln amidotransferase B subunit (COG0064): RSPPHO_RS00375 (WP_014413304.1, 485 aa)
- GatC, Asp-tRNAAsn/Glu-tRNAGln amidotransferase C subunit (COG0721): RSPPHO_RS15385 (WP_014416133.1, 95 aa)
- GlyS, Glycyl-tRNA synthetase beta subunit (COG0751; EC 6.1.1.14): RSPPHO_RS10190 (WP_041795024.1, 693 aa)
  tRNA(Gly) + glycine + ATP = glycyl-tRNA(Gly) + AMP + diphosphate
- GlyQ, Glycyl-tRNA synthetase alpha subunit (COG0752; EC 6.1.1.14): RSPPHO_RS10185 (WP_014415161.1, 296 aa)
  tRNA(Gly) + glycine + ATP = glycyl-tRNA(Gly) + AMP + diphosphate
- HisS, Histidyl-tRNA synthetase (COG0124; EC 6.1.1.21): RSPPHO_RS09000 (WP_041796985.1, 415 aa)
  tRNA(His) + L-histidine + ATP = L-histidyl-tRNA(His) + AMP + diphosphate + H(+)
- IleS, Isoleucyl-tRNA synthetase (COG0060; EC 6.1.1.5): RSPPHO_RS15480 (WP_041795856.1, 939 aa)
  tRNA(Ile) + L-isoleucine + ATP = L-isoleucyl-tRNA(Ile) + AMP + diphosphate
- LeuS, Leucyl-tRNA synthetase (COG0495; EC 6.1.1.4): RSPPHO_RS01645 (WP_014413550.1, 862 aa)
  tRNA(Leu) + L-leucine + ATP = L-leucyl-tRNA(Leu) + AMP + diphosphate
- MetG, Methionyl-tRNA synthetase (COG0143; EC 6.1.1.10): RSPPHO_RS07015 (WP_014414571.1, 515 aa)
  tRNA(Met) + L-methionine + ATP = L-methionyl-tRNA(Met) + AMP + diphosphate
- PheS, Phenylalanyl-tRNA synthetase alpha subunit (COG0016; EC 6.1.1.20): RSPPHO_RS10800 (WP_041795111.1, 359 aa)
  tRNA(Phe) + L-phenylalanine + ATP = L-phenylalanyl-tRNA(Phe) + AMP + diphosphate + H(+)
- PheT, Phenylalanyl-tRNA synthetase beta subunit (COG0072; EC 6.1.1.20): RSPPHO_RS10805 (WP_081581730.1, 866 aa)
  tRNA(Phe) + L-phenylalanine + ATP = L-phenylalanyl-tRNA(Phe) + AMP + diphosphate + H(+)
- ProS, Prolyl-tRNA synthetase (COG0442; EC 6.1.1.15): RSPPHO_RS00410 (WP_014413311.1, 436 aa)
  tRNA(Pro) + L-proline + ATP = L-prolyl-tRNA(Pro) + AMP + diphosphate
- SerS, Seryl-tRNA synthetase (COG0172; EC 6.1.1.11): RSPPHO_RS00835 (WP_041793640.1, 423 aa)
  (1) tRNA(Ser) + L-serine + ATP = L-seryl-tRNA(Ser) + AMP + diphosphate + H(+). (2) tRNA(Sec) + L-serine + ATP = L-seryl-tRNA(Sec) + AMP + diphosphate + H(+)
- TrpS, Tryptophanyl-tRNA synthetase (COG0180; EC 6.1.1.2): RSPPHO_RS08025 (WP_041794755.1, 332 aa)
  tRNA(Trp) + L-tryptophan + ATP = L-tryptophyl-tRNA(Trp) + AMP + diphosphate + H(+)
- TyrS, Tyrosyl-tRNA synthetase (COG0162; EC 6.1.1.1): RSPPHO_RS08395 (WP_014414837.1, 418 aa)
  tRNA(Tyr) + L-tyrosine + ATP = L-tyrosyl-tRNA(Tyr) + AMP + diphosphate + H(+)
- ThrS, Threonyl-tRNA synthetase (COG0441; EC 6.1.1.3): RSPPHO_RS04920 (WP_014414165.1, 639 aa)
  tRNA(Thr) + L-threonine + ATP = L-threonyl-tRNA(Thr) + AMP + diphosphate + H(+)
- ValS, Valyl-tRNA synthetase (COG0525; EC 6.1.1.9): RSPPHO_RS15540 (WP_041795881.1, 880 aa)
  tRNA(Val) + L-valine + ATP = L-valyl-tRNA(Val) + AMP + diphosphate
Not found in this genome: AsnS (COG0017), GatA (COG0154), GRS1 (COG0423), LysU (COG1190), LysS (COG1384), SepRS (COG2024)
